Organism: Arabis alpina
Source: PlantRegMap
Method: promoter scan with the factor's binding motif, no further support

Genes with the motif in their promoter (365):
AALP_AA1G012300, AALP_AA1G016100, AALP_AA1G017900, AALP_AA1G021700, AALP_AA1G021900, AALP_AA1G022400, AALP_AA1G023600, AALP_AA1G035200, AALP_AA1G051700, AALP_AA1G052500, AALP_AA1G056800, AALP_AA1G061900, AALP_AA1G066300, AALP_AA1G100700, AALP_AA1G110600, AALP_AA1G113200, AALP_AA1G150100, AALP_AA1G152600, AALP_AA1G162400, AALP_AA1G166000, AALP_AA1G175800, AALP_AA1G188500, AALP_AA1G200300, AALP_AA1G217600, AALP_AA1G238300,
AALP_AA1G271100, AALP_AA1G287700, AALP_AA1G298800, AALP_AA1G301300, AALP_AA1G307500, AALP_AA1G313600, AALP_AA1G322200, AALP_AA1G322800, AALP_AA1G335800, AALP_AA1G344400, AALP_AA2G006000, AALP_AA2G006400, AALP_AA2G020600, AALP_AA2G022600, AALP_AA2G027400, AALP_AA2G038700, AALP_AA2G067800, AALP_AA2G072000, AALP_AA2G081400, AALP_AA2G089000, AALP_AA2G091700, AALP_AA2G093000, AALP_AA2G111600, AALP_AA2G111900, AALP_AA2G113100,
AALP_AA2G119900, AALP_AA2G123500, AALP_AA2G126400, AALP_AA2G128200, AALP_AA2G164100, AALP_AA2G171500, AALP_AA2G173000, AALP_AA2G173500, AALP_AA2G177100, AALP_AA2G183300, AALP_AA2G189300, AALP_AA2G193000, AALP_AA2G235400, AALP_AA2G236200, AALP_AA2G238600, AALP_AA2G244000, AALP_AA2G250300, AALP_AA2G255000, AALP_AA3G008600, AALP_AA3G009300, AALP_AA3G012900, AALP_AA3G013100, AALP_AA3G029300, AALP_AA3G042300, AALP_AA3G048800,
AALP_AA3G050400, AALP_AA3G052800, AALP_AA3G052900, AALP_AA3G073900, AALP_AA3G076800, AALP_AA3G076900, AALP_AA3G081200, AALP_AA3G094400, AALP_AA3G098000, AALP_AA3G136500, AALP_AA3G146300, AALP_AA3G154800, AALP_AA3G157900, AALP_AA3G165200, AALP_AA3G168500, AALP_AA3G194500, AALP_AA3G195400, AALP_AA3G204000, AALP_AA3G217400, AALP_AA3G219200, AALP_AA3G224100, AALP_AA3G242800, AALP_AA3G245500, AALP_AA3G250000, AALP_AA3G251400,
AALP_AA3G256900, AALP_AA3G277400, AALP_AA3G292000, AALP_AA3G294700, AALP_AA3G298700, AALP_AA3G302100, AALP_AA3G313800, AALP_AA3G329100, AALP_AA3G360700, AALP_AA3G370000, AALP_AA3G374100, AALP_AA4G000500, AALP_AA4G006100, AALP_AA4G006200, AALP_AA4G015800, AALP_AA4G018300, AALP_AA4G024200, AALP_AA4G031800, AALP_AA4G038000, AALP_AA4G038100, AALP_AA4G044200, AALP_AA4G046600, AALP_AA4G047100, AALP_AA4G048700, AALP_AA4G056500,
AALP_AA4G061200, AALP_AA4G071000, AALP_AA4G073600, AALP_AA4G078100, AALP_AA4G088300, AALP_AA4G102300, AALP_AA4G114300, AALP_AA4G121000, AALP_AA4G123700, AALP_AA4G127000, AALP_AA4G146200, AALP_AA4G156700, AALP_AA4G164700, AALP_AA4G168200, AALP_AA4G181900, AALP_AA4G186500, AALP_AA4G188800, AALP_AA4G191100, AALP_AA4G203200, AALP_AA4G208600, AALP_AA4G210400, AALP_AA4G211600, AALP_AA4G223700, AALP_AA4G234500, AALP_AA4G236400,
AALP_AA4G237600, AALP_AA4G246300, AALP_AA4G246400, AALP_AA4G248400, AALP_AA4G269800, AALP_AA4G269900, AALP_AA5G007000, AALP_AA5G007700, AALP_AA5G009800, AALP_AA5G022700, AALP_AA5G030400, AALP_AA5G041100, AALP_AA5G048100, AALP_AA5G052700, AALP_AA5G062900, AALP_AA5G075300, AALP_AA5G085700, AALP_AA5G087700, AALP_AA5G095800, AALP_AA5G099200, AALP_AA5G103500, AALP_AA5G118000, AALP_AA5G158000, AALP_AA5G166000, AALP_AA5G185200,
AALP_AA5G198800, AALP_AA5G198900, AALP_AA5G199000, AALP_AA5G204400, AALP_AA5G210200, AALP_AA5G216700, AALP_AA5G223500, AALP_AA5G225500, AALP_AA5G229400, AALP_AA5G231600, AALP_AA5G245000, AALP_AA5G246000, AALP_AA5G250100, AALP_AA5G250600, AALP_AA5G251900, AALP_AA5G252400, AALP_AA5G254300, AALP_AA5G283400, AALP_AA5G285000, AALP_AA5G285100, AALP_AA5G285300, AALP_AA5G292000, AALP_AA6G008800, AALP_AA6G016800, AALP_AA6G018000,
AALP_AA6G026300, AALP_AA6G028600, AALP_AA6G043200, AALP_AA6G063700, AALP_AA6G082500, AALP_AA6G082600, AALP_AA6G089600, AALP_AA6G091200, AALP_AA6G093500, AALP_AA6G104100, AALP_AA6G106700, AALP_AA6G113200, AALP_AA6G117900, AALP_AA6G118500, AALP_AA6G121000, AALP_AA6G128300, AALP_AA6G147900, AALP_AA6G161500, AALP_AA6G167200, AALP_AA6G171600, AALP_AA6G180700, AALP_AA6G185900, AALP_AA6G230300, AALP_AA6G233300, AALP_AA6G235000,
AALP_AA6G248200, AALP_AA6G255900, AALP_AA6G267100, AALP_AA6G269300, AALP_AA6G284400, AALP_AA6G292800, AALP_AA6G296900, AALP_AA6G310200, AALP_AA6G310900, AALP_AA6G349600, AALP_AA6G350200, AALP_AA6G358500, AALP_AA6G359200, AALP_AA7G003300, AALP_AA7G005400, AALP_AA7G030200, AALP_AA7G044500, AALP_AA7G048100, AALP_AA7G052900, AALP_AA7G064600, AALP_AA7G069300, AALP_AA7G097400, AALP_AA7G099700, AALP_AA7G106300, AALP_AA7G115900,
AALP_AA7G123500, AALP_AA7G160400, AALP_AA7G162400, AALP_AA7G162700, AALP_AA7G167100, AALP_AA7G172200, AALP_AA7G181100, AALP_AA7G193400, AALP_AA7G193600, AALP_AA7G201800, AALP_AA7G211700, AALP_AA7G217200, AALP_AA7G236700, AALP_AA7G247800, AALP_AA7G254000, AALP_AA7G267700, AALP_AA7G278200, AALP_AA7G279200, AALP_AA8G007600, AALP_AA8G008600, AALP_AA8G008700, AALP_AA8G020100, AALP_AA8G024300, AALP_AA8G037700, AALP_AA8G043500,
AALP_AA8G069100, AALP_AA8G076200, AALP_AA8G089800, AALP_AA8G100300, AALP_AA8G103200, AALP_AA8G124700, AALP_AA8G146100, AALP_AA8G159400, AALP_AA8G159500, AALP_AA8G162900, AALP_AA8G186600, AALP_AA8G198300, AALP_AA8G204700, AALP_AA8G224600, AALP_AA8G244600, AALP_AA8G246500, AALP_AA8G257400, AALP_AA8G257500, AALP_AA8G263300, AALP_AA8G281200, AALP_AA8G298000, AALP_AA8G303300, AALP_AA8G308900, AALP_AA8G326200, AALP_AA8G330600,
AALP_AA8G332400, AALP_AA8G332500, AALP_AA8G344100, AALP_AA8G347400, AALP_AA8G356500, AALP_AA8G382700, AALP_AA8G386200, AALP_AA8G392100, AALP_AA8G393100, AALP_AA8G398100, AALP_AA8G408400, AALP_AA8G408500, AALP_AA8G427100, AALP_AA8G431400, AALP_AA8G431500, AALP_AA8G444100, AALP_AA8G451700, AALP_AA8G475400, AALP_AA8G475500, AALP_AA8G489900, AALP_AA8G490500, AALP_AA8G496100, AALP_AA8G499500, AALP_AA8G503500, AALP_AA8G515900,
AALP_AAs39075U000300, AALP_AAs41122U000300, AALP_AAs41143U000100, AALP_AAs41143U000200, AALP_AAs41881U000300, AALP_AAs41881U000700, AALP_AAs42339U000100, AALP_AAs44665U000200, AALP_AAs47492U000300, AALP_AAs48833U000100, AALP_AAs48833U000200, AALP_AAs48859U000100, AALP_AAs49460U000200, AALP_AAs49527U000100, AALP_AAs50543U000100, AALP_AAs51134U000100, AALP_AAs52616U000200, AALP_AAs53075U000100, AALP_AAs53532U000100, AALP_AAs53647U000100, AALP_AAs53838U000100, AALP_AAs55710U000100, AALP_AAs59823U000100, AALP_AAs59823U000200, AALP_AAs60501U000100,
AALP_AAs60866U000100, AALP_AAs61518U000100, AALP_AAs61778U000100, AALP_AAs62659U000200, AALP_AAs62920U000700, AALP_AAs65178U000700, AALP_AAs65394U000100, AALP_AAs67435U000200, AALP_AAs68437U000400, AALP_AAs69120U000200, AALP_AAs72314U000200, AALP_AAs72314U000600, AALP_AAs72921U000100, AALP_AAs72921U000200, PFK

Regulon: AALP_AA2G110900 targets
